Organism: Shewanella algae. Proteins placed by automatic annotation (unreviewed entries).

Sub-pathway: D-glyceraldehyde 3-phosphate and acetaldehyde from 2-deoxy-alpha-D-ribose 1-phosphate
Step 2 of 2: deoxyribose-phosphate aldolase (EC 4.1.2.4). Genes: deoC (NCTC10738_00328, A0A2T3GZK0)
  2-deoxy-D-ribose 5-phosphate = D-glyceraldehyde 3-phosphate + acetaldehyde [RHEA:12821]

Pathway: 2-deoxy-D-ribose 1-phosphate degradation (carbohydrate degradation) in Shewanella algae.
